Organism: Aegilops tauschii
Source: MapMan bin assignment (PLAZA 5.0)

Genes assigned to this bin (1):
- AET1Gv20565300

MapMan bin: Lipid metabolism > lipid degradation > phospholipase activities > phospholipase D activities > phospholipase D (PLD-zeta)
Identifier: 5.7.2.4.5
Parent bin: Lipid metabolism > lipid degradation > phospholipase activities > phospholipase D activities
